# Lysine biosynthesis - Isoptericola variabilis
KEGG pathway iva00300
Organism: Isoptericola variabilis (Prokaryotes > Bacteria > Actinomycetota > Isoptericola)
Genes are placed on KEGG's reference pathway by orthology. The organism may not use every step.
Class: Metabolism > Amino acid metabolism

Lysine biosynthesis, succinyl-DAP pathway, aspartate => lysine (module M00016, complete in this genome)
Step 1: L-Aspartate => 4-Phospho-L-aspartate. ATP + L-Aspartate <=> ADP + 4-Phospho-L-aspartate (R00480, EC 2.7.2.4). Catalysed by aspartate kinase: Isova_2719.
Step 2: 4-Phospho-L-aspartate => L-Aspartate 4-semialdehyde. L-Aspartate 4-semialdehyde + Orthophosphate + NADP+ <=> 4-Phospho-L-aspartate + NADPH + H+ (R02291, EC 1.2.1.11). Catalysed by aspartate-semialdehyde dehydrogenase: Isova_2718.
Step 3: L-Aspartate 4-semialdehyde => (2S,4S)-4-Hydroxy-2,3,4,5-tetrahydrodipicolinate. L-Aspartate 4-semialdehyde + Pyruvate <=> (2S,4S)-4-Hydroxy-2,3,4,5-tetrahydrodipicolinate + H2O (R10147, EC 4.3.3.7). Catalysed by 4-hydroxy-tetrahydrodipicolinate synthase: Isova_1233, Isova_1902, Isova_2279.
Step 4: (2S,4S)-4-Hydroxy-2,3,4,5-tetrahydrodipicolinate => 2,3,4,5-Tetrahydrodipicolinate. 2,3,4,5-Tetrahydrodipicolinate + NAD+ + H2O <=> (2S,4S)-4-Hydroxy-2,3,4,5-tetrahydrodipicolinate + NADH + H+ (R04198, EC 1.17.1.8). Catalysed by 4-hydroxy-tetrahydrodipicolinate reductase: Isova_1226. Alternatively: 2,3,4,5-Tetrahydrodipicolinate + NADP+ + H2O <=> (2S,4S)-4-Hydroxy-2,3,4,5-tetrahydrodipicolinate + NADPH + H+ (R04199, EC 1.17.1.8). Catalysed by 4-hydroxy-tetrahydrodipicolinate reductase: Isova_1226.
Step 5: 2,3,4,5-Tetrahydrodipicolinate => N-Succinyl-2-L-amino-6-oxoheptanedioate. Succinyl-CoA + 2,3,4,5-Tetrahydrodipicolinate + H2O <=> CoA + N-Succinyl-2-L-amino-6-oxoheptanedioate (R04365, EC 2.3.1.117). Catalysed by 2,3,4,5-tetrahydropyridine-2,6-dicarboxylate N-succinyltransferase: Isova_0944.
Step 6: N-Succinyl-2-L-amino-6-oxoheptanedioate <=> N-Succinyl-LL-2,6-diaminoheptanedioate. N-Succinyl-LL-2,6-diaminoheptanedioate + 2-Oxoglutarate <=> N-Succinyl-2-L-amino-6-oxoheptanedioate + L-Glutamate (R04475, EC 2.6.1.17). Catalysed by acetylornithine/N-succinyldiaminopimelate aminotransferase: Isova_1342; N-succinyldiaminopimelate aminotransferase: Isova_0999.
Step 7: N-Succinyl-LL-2,6-diaminoheptanedioate => LL-2,6-Diaminoheptanedioate. N-Succinyl-LL-2,6-diaminoheptanedioate + H2O <=> Succinate + LL-2,6-Diaminoheptanedioate (R02734, EC 3.5.1.18). Catalysed by succinyl-diaminopimelate desuccinylase: Isova_0945.
Step 8: LL-2,6-Diaminoheptanedioate <=> meso-2,6-Diaminoheptanedioate (R02735, EC 5.1.1.7). Catalysed by diaminopimelate epimerase: Isova_1258.
Step 9: meso-2,6-Diaminoheptanedioate => L-Lysine. meso-2,6-Diaminoheptanedioate <=> L-Lysine + CO2 (R00451, EC 4.1.1.20). Catalysed by diaminopimelate decarboxylase: Isova_2318.

Further reactions
  2-Oxoadipate <=> L-2-Aminoadipate. L-2-Aminoadipate + 2-Oxoglutarate <=> 2-Oxoadipate + L-Glutamate (R01939, EC 2.6.1.39). Catalysed by 2-aminoadipate transaminase: Isova_3012.
  meso-2,6-Diaminoheptanedioate => UDP-N-acetylmuramoyl-L-alanyl-gamma-D-glutamyl-meso-2,6-diaminopimelate. ATP + UDP-N-acetylmuramoyl-L-alanyl-D-glutamate + meso-2,6-Diaminoheptanedioate <=> ADP + Orthophosphate + UDP-N-acetylmuramoyl-L-alanyl-gamma-D-glutamyl-meso-2,6-diaminopimelate (R02788, EC 6.3.2.13). Catalysed by UDP-N-acetylmuramoyl-L-alanyl-D-glutamate--2,6-diaminopimelate ligase: Isova_1285.
  UDP-N-acetylmuramoyl-L-alanyl-gamma-D-glutamyl-meso-2,6-diaminopimelate => UDP-N-acetylmuramoyl-L-alanyl-D-glutamyl-6-carboxy-L-lysyl-D-alanyl-D-alanine. ATP + UDP-N-acetylmuramoyl-L-alanyl-gamma-D-glutamyl-meso-2,6-diaminopimelate + D-Alanyl-D-alanine <=> ADP + Orthophosphate + UDP-N-acetylmuramoyl-L-alanyl-D-glutamyl-6-carboxy-L-lysyl-D-alanyl-D-alanine (R04617, EC 6.3.2.10). Catalysed by UDP-N-acetylmuramoyl-tripeptide--D-alanyl-D-alanine ligase: Isova_1286.
  L-Homoserine <=> L-Aspartate 4-semialdehyde. L-Homoserine + NAD+ <=> L-Aspartate 4-semialdehyde + NADH + H+ (R01773, EC 1.1.1.3). Catalysed by homoserine dehydrogenase: Isova_2316.
  L-Homoserine <=> L-Aspartate 4-semialdehyde. L-Homoserine + NADP+ <=> L-Aspartate 4-semialdehyde + NADPH + H+ (R01775, EC 1.1.1.3). Catalysed by homoserine dehydrogenase: Isova_2316.

Compounds on the reference map, across all species
Acetyl-CoA; 2-Oxoglutarate; L-Lysine; L-Aspartate; L-Homoserine; 2-Oxoadipate; L-Aspartate 4-semialdehyde; N6-(L-1,3-Dicarboxypropyl)-L-lysine; LL-2,6-Diaminoheptanedioate; meso-2,6-Diaminoheptanedioate; L-2-Aminoadipate; (R)-2-Hydroxybutane-1,2,4-tricarboxylate; 4-Phospho-L-aspartate; L-2-Amino-6-oxoheptanedioate; 2,3,4,5-Tetrahydrodipicolinate; (Z)-But-1-ene-1,2,4-tricarboxylate; L-2-Aminoadipate 6-semialdehyde; N6-Acetyl-LL-2,6-diaminoheptanedioate; N-Succinyl-LL-2,6-diaminoheptanedioate; N-Succinyl-2-L-amino-6-oxoheptanedioate; UDP-N-acetylmuramoyl-L-alanyl-gamma-D-glutamyl-meso-2,6-diaminopimelate; UDP-N-acetylmuramoyl-L-alanyl-D-glutamyl-6-carboxy-L-lysyl-D-alanyl-D-alanine; alpha-Aminoadipoyl-S-acyl enzyme; N-Acetyl-L-2-amino-6-oxopimelate; L-2-Aminoadipate adenylate; Homoisocitrate; L-Pyrrolysine; LysW-gamma-L-alpha-aminoadipate; LysW-gamma-L-alpha-aminoadipyl 6-phosphate; LysW-gamma-L-alpha-aminoadipate 6-semialdehyde; LysW-gamma-L-lysine; (2S,4S)-4-Hydroxy-2,3,4,5-tetrahydrodipicolinate; (2R,3R)-3-Methylornithine; (2R,3R)-3-Methylornithinyl-N6-lysine; (2R,3R)-3-Methylglutamyl-5-semialdehyde-N6-lysine

Modules complete in this genome
  Lysine biosynthesis, succinyl-DAP pathway, aspartate => lysine (M00016)

Related pathways
  Glycolysis / Gluconeogenesis; Citrate cycle (TCA cycle); Alanine, aspartate and glutamate metabolism; Glycine, serine and threonine metabolism; Lysine degradation; Peptidoglycan biosynthesis; Pyruvate metabolism
